Protein homeostasis > ubiquitin-proteasome system > N-degron pathways > Pro/N-degron pathway > GID ubiquitination complex > component GID8
Beta vulgaris subsp. vulgaris, MapMan bin assignment (MapMan store resource 534)

Identifier: 19.2.1.3.1.8
Parent bin: Protein homeostasis > ubiquitin-proteasome system > N-degron pathways > Pro/N-degron pathway > GID ubiquitination complex

Genes assigned to this bin (1):
- bv8_184120_fnjz
